Organism: Beta vulgaris
Source: MapMan bin assignment (PLAZA 5.0)

Component LSm1 (2):
EL10Ac7g16437, EL10Ac8g19028

Component LSm2 (1):
EL10Ac2g04686

Component LSm3 (1):
EL10Ac1g01537

Component LSm4 (1):
EL10Ac7g17474

Component LSm5 (1):
EL10Ac4g08876

Component LSm6 (1):
EL10Ac3g06124

Component LSm7 (1):
EL10Ac7g17127

Component LSm8 (2):
EL10Ac4g08873 EL10Ac1g01451

MapMan bin: RNA processing > pre-mRNA splicing > U6-associated LSm accessory ribonucleoprotein complex
Identifier: 16.2.3
Parent bin: RNA processing > pre-mRNA splicing
Child terms with annotated genes: RNA processing > pre-mRNA splicing > U6-associated LSm accessory ribonucleoprotein complex > component LSm1 (2); RNA processing > pre-mRNA splicing > U6-associated LSm accessory ribonucleoprotein complex > component LSm2 (1); RNA processing > pre-mRNA splicing > U6-associated LSm accessory ribonucleoprotein complex > component LSm3 (1); RNA processing > pre-mRNA splicing > U6-associated LSm accessory ribonucleoprotein complex > component LSm4 (1); RNA processing > pre-mRNA splicing > U6-associated LSm accessory ribonucleoprotein complex > component LSm5 (1); RNA processing > pre-mRNA splicing > U6-associated LSm accessory ribonucleoprotein complex > component LSm6 (1); RNA processing > pre-mRNA splicing > U6-associated LSm accessory ribonucleoprotein complex > component LSm7 (1); RNA processing > pre-mRNA splicing > U6-associated LSm accessory ribonucleoprotein complex > component LSm8 (2)
